Organism: Chlorobaculum tepidum TLS, genome GCF_000006985.1 (Chlorobiota); 18 of 23 orthologous groups of one pathway present.

- AroG1, 3-deoxy-D-arabino-heptulosonate 7-phosphate (DAHP) synthase (COG0722; EC 2.5.1.54): AYT24_RS04520 (WP_010932661.1, 353 aa)
- AroB, 3-dehydroquinate synthetase (COG0337; EC 4.2.3.4): AYT24_RS06360 (WP_010933073.1, 368 aa)
- AroQ, 3-dehydroquinate dehydratase (COG0757; EC 4.2.1.10): AYT24_RS05395 (WP_010932862.1, 148 aa)
- AroE, Shikimate 5-dehydrogenase (COG0169; EC 1.1.1.25): AYT24_RS08175 (WP_010933469.1, 295 aa)
- AroK, Shikimate kinase (COG0703; EC 2.7.1.71): AYT24_RS06355 (WP_010933072.1, 191 aa)
- AroA, 5-enolpyruvylshikimate-3-phosphate synthase (COG0128; EC 2.5.1.19): AYT24_RS08665 (WP_010933576.1, 434 aa)
- AroC, Chorismate synthase (COG0082; EC 4.2.3.5): AYT24_RS06485 (WP_010933099.1, 397 aa)
- PheA, Chorismate mutase (COG1605; EC 5.4.99.5): AYT24_RS10075 (WP_010933877.1, 108 aa)
- PheA2, Prephenate dehydratase (COG0077; EC 4.2.1.51): AYT24_RS07510 (WP_010933330.1, 280 aa)
- TyrA, Prephenate dehydrogenase (COG0287; EC 1.3.1.12): AYT24_RS00415 (WP_319792418.1, 293 aa)
- TrpE, Anthranilate/para-aminobenzoate synthases component I (COG0147): AYT24_RS06555 (WP_010933115.1, 504 aa), AYT24_RS07715 (WP_164927074.1, 610 aa)
- PabA, Anthranilate/para-aminobenzoate synthase component II (glutamine amidotransferase) (COG0512): AYT24_RS07075 (WP_010933229.1, 187 aa)
- TrpD, Anthranilate phosphoribosyltransferase glycosyltransferase domain (COG0547; EC 2.4.2.18): AYT24_RS07270 (WP_010933273.1, 351 aa), AYT24_RS10465 (WP_226986863.1, 122 aa), AYT24_RS10470 (WP_226986864.1, 94 aa)
- TrpF, Phosphoribosylanthranilate isomerase (COG0135; EC 5.3.1.24): AYT24_RS03345 (WP_010932400.1, 221 aa)
- TrpC, Indole-3-glycerol phosphate synthase (COG0134; EC 4.1.1.48): AYT24_RS07535 (WP_010933335.1, 256 aa)
- TrpA, Tryptophan synthase alpha chain (COG0159; EC 4.2.1.20): AYT24_RS02515 (WP_010932222.1, 267 aa)
- TrpB, Tryptophan synthase beta chain (COG0133; EC 4.2.1.20): AYT24_RS02460 (WP_010932208.1, 400 aa)
- TrpB2, Predicted alternative tryptophan synthase beta-subunit (paralog of TrpB) (COG1350; EC 4.2.1.20): AYT24_RS00975 (WP_010931886.1, 458 aa)
Not found in this genome: AroGA (COG2876), AroG2 (COG3200), AroD (COG0710), AroK2 (COG1685), AroH (COG4401)

Pathway or system: Aromatic amino acid biosynthesis.
